Organism: Beta vulgaris
Source: MapMan bin assignment (PLAZA 5.0)

Gamma-glutamyl:cysteine ligase (1):
EL10Ac5g13059

Synthetase (1):
EL10Ac4g09299

MapMan bin: Redox homeostasis > glutathione-based redox regulation > glutathione biosynthesis
Identifier: 10.3.1
Parent bin: Redox homeostasis > glutathione-based redox regulation
Child terms with annotated genes: Redox homeostasis > glutathione-based redox regulation > glutathione biosynthesis > gamma-glutamyl:cysteine ligase (1); Redox homeostasis > glutathione-based redox regulation > glutathione biosynthesis > glutathione synthetase (GS) (1)
